MapMan bin: Redox homeostasis > ascorbate-based redox regulation > ascorbate metabolism > L-galactose biosynthesis pathway > phosphomannose isomerase (PMI)
Species: Medicago truncatula
Database: MapMan bin assignment (PLAZA 5.0)
Identifier: 10.5.6.1.1
Parent bin: Redox homeostasis > ascorbate-based redox regulation > ascorbate metabolism > L-galactose biosynthesis pathway

Genes assigned to this bin (1):
- Medtr7g007320
